Organism: Ctenopharyngodon idella. Proteins placed by automatic annotation (unreviewed entries).

Other members. Genes: pias4 (T2FGG9), pias1 (T2FGV2)

Pathway: protein sumoylation (protein modification) in Ctenopharyngodon idella.
